AGORA2 Clostridium sphenoides JCM 1415: Cholesterol metabolism
Organism: Clostridium sphenoides JCM 1415
4 reactions and 6 genes.

1. Dimethylallyltranstransferase, EC 2.5.1.1
   Dimethylallyl diphosphate + Isopentenyl diphosphate => Geranyl diphosphate + Diphosphate  (cytosol)
   Genes: BMX69_RS14210 and BMX69_RS14210 and BMX69_RS14210 and BMX69_RS14210
   Rhea 22411; KEGG R01658; MetaNetX MNXR97512

2. Geranyltranstransferase, EC 2.5.1.10
   Geranyl diphosphate + Isopentenyl diphosphate => Farnesyl diphosphate + Diphosphate  (cytosol)
   Genes: BMX69_RS14210 and BMX69_RS14210 and BMX69_RS14210 and BMX69_RS14210
   Rhea 19364; KEGG R02003; MetaNetX MNXR99634

3. Farnesyltranstransferase, EC 2.5.1.29
   Farnesyl diphosphate + Isopentenyl diphosphate => 2-trans,6-trans,10-trans-geranylgeranyl diphosphate(3-) + Diphosphate  (cytosol)
   Genes: BMX69_RS14210 or BMX69_RS14210 or BMX69_RS19560 or (BMX69_RS08360 or BMX69_RS19550)
   MetaNetX MNXR55435

4. Farnesyltranstransferase (Trans, Trans, Cis-Geranylgeranyl Diphosphate-Generating), EC 2.5.1.-
   Farnesyl diphosphate + Isopentenyl diphosphate => Diphosphate + trans,trans,cis-Geranylgeranyl diphosphate  (cytosol)
   Genes: BMX69_RS06420 or BMX69_RS00440
   MetaNetX MNXR99666

Genes: BMX69_RS14210, BMX69_RS19560, BMX69_RS08360, BMX69_RS19550, BMX69_RS06420, BMX69_RS00440